Organism: Microbacterium hominis. Proteins placed by automatic annotation (unreviewed entries).

Sub-pathway: thiamine diphosphate from thiamine phosphate
Step 1 of 1: thiamine-phosphate kinase (EC 2.7.4.16). Genes: thiL (RM52_08320, A0A0B4CTC8), thiL (HQM25_07630, A0A7D4UG80)
  thiamine phosphate + ATP = thiamine diphosphate + ADP [RHEA:15913]

Pathway: thiamine diphosphate biosynthesis (cofactor biosynthesis) in Microbacterium hominis.
